AGORA2 Rubrobacter radiotolerans DSM 5868: genome-scale metabolic model of Rubrobacter radiotolerans DSM 5868 (version 2.01)
AGORA2 reconstructs the metabolism of human-associated microbes: drafts from KBase/ModelSEED refined with the DEMETER pipeline (Heinken et al. 2023, PMID 36658342).

The model has 1123 reactions, 1046 metabolites and 802 genes. Metabolites by compartment: cytosol 940, extracellular space 106.

Subsystems (reactions, genes):
- Fatty acid synthesis: 119, 40
- Transport, extracellular: 117, 79
- Glycerophospholipid metabolism: 116, 26
- Exchange/demand reaction: 114, 103
- Cell wall biosynthesis: 52, 22
- Valine, leucine, and isoleucine metabolism: 39, 34
- Nucleotide interconversion: 37, 22
- Glycolysis/gluconeogenesis: 27, 42
- Vitamin B12 metabolism: 22, 12
- Folate metabolism: 21, 20
- Pentose phosphate pathway: 21, 23
- Glycine, serine, alanine, and threonine metabolism: 19, 26
- Ubiquinone and other terpenoid-quinone biosynthesis: 19, 8
- Citric acid cycle: 18, 17
- Peptide metabolism: 18, 2
- Arginine and proline metabolism: 17, 13
- NAD metabolism: 17, 13
- Terpenoid backbone biosynthesis: 17, 8
- Glyoxylate and dicarboxylate metabolism: 16, 19
- Reactions with no subsystem: 14, 49
- Pyruvate metabolism: 13, 33
- Starch and sucrose metabolism: 13, 13
- Fructose and mannose metabolism: 13, 12
- Histidine metabolism: 12, 17
- Purine synthesis: 11, 12
- Methionine and cysteine metabolism: 11, 13
- Purine catabolism: 10, 11
- CoA synthesis: 10, 9
- Phenylalanine metabolism: 10, 10
- Vitamin B6 metabolism: 9, 6
- Tryptophan metabolism: 9, 12
- Fatty acid oxidation: 9, 16
- Butanoate metabolism: 9, 17
- Alanine and aspartate metabolism: 9, 12
- Vitamin B2 metabolism: 9, 7
- Pyrimidine synthesis: 9, 14
- Pyrimidine catabolism: 9, 6
- Glutamate metabolism: 8, 9
- Aminosugar metabolism: 8, 13
- Urea cycle: 7, 6
- Thiamine metabolism: 7, 11
- Benzoate degradation: 5, 7
- Propanoate metabolism: 5, 17
- Lysine metabolism: 5, 4
- Galactose metabolism: 5, 10
- Glutathione metabolism: 4, 6
- Beta-alanine metabolism: 4, 7
- Nucleotide salvage pathway: 4, 5
- Cholesterol metabolism: 4, 3
- Heme synthesis: 4, 4
- Tyrosine metabolism: 4, 5
- Biotin metabolism: 3, 6
- Plant polysaccharide degradation: 3, 1
- Unassigned: 3, 3
- Aminobenzoate degradation: 2, 6
- Pentose and glucuronate interconversions: 2, 1
- Nucleotide sugar metabolism: 2, 2
- Lipopolysaccharide biosynthesis: 2, 2
- tRNA Charging: 2, 3
- Tetrahydrobiopterin metabolism: 2, 2
- Sulfur metabolism: 2, 3
- ROS detoxification: 2, 2
- Carbon fixation pathways in prokaryotes: 1, 6
- Nitrogen metabolism: 1, 1
- Miscellaneous: 1, 1
- Inositol phosphate metabolism: 1, 1
- Oxidative phosphorylation: 1, 2
- Porphyrin and chlorophyll metabolism: 1, 2
- Lipoate metabolism: 1, 1
- Selenoamino acid metabolism: 1, 1
- Others: 1, 1